# Lipopolysaccharide biosynthesis - Candidatus Rickettsiella viridis
KEGG pathway rvi00540
Organism: Candidatus Rickettsiella viridis (Prokaryotes > Bacteria > other Gammaproteobacteria > Rickettsiella)
The steps and any description are KEGG's general ones. This genome's genes are matched to them by orthology.
Class: Metabolism > Glycan biosynthesis and metabolism

## KDO2-lipid A biosynthesis, Raetz pathway, LpxL-LpxM type (module M00060, partly present)
(1) UDP-N-acetyl-alpha-D-glucosamine => UDP-3-O-(3-hydroxytetradecanoyl)-N-acetylglucosamine. (3R)-3-Hydroxytetradecanoyl-[acyl-carrier protein] + UDP-N-acetyl-alpha-D-glucosamine <=> Acyl-carrier protein + UDP-3-O-(3-hydroxytetradecanoyl)-N-acetylglucosamine (R04567, EC 2.3.1.129). Catalysed by UDP-N-acetylglucosamine acyltransferase: lpxA (RVIR1_08570).
(2) UDP-3-O-(3-hydroxytetradecanoyl)-N-acetylglucosamine => UDP-3-O-(3-hydroxytetradecanoyl)-D-glucosamine. UDP-3-O-(3-hydroxytetradecanoyl)-N-acetylglucosamine + H2O <=> UDP-3-O-(3-hydroxytetradecanoyl)-D-glucosamine + Acetate (R04587, EC 3.5.1.108). Catalysed by UDP-3-O-[3-hydroxymyristoyl] N-acetylglucosamine deacetylase: lpxC (RVIR1_11740).
(3) UDP-3-O-(3-hydroxytetradecanoyl)-D-glucosamine => UDP-2,3-bis(3-hydroxytetradecanoyl)glucosamine. UDP-3-O-(3-hydroxytetradecanoyl)-D-glucosamine + (3R)-3-Hydroxytetradecanoyl-[acyl-carrier protein] <=> UDP-2,3-bis(3-hydroxytetradecanoyl)glucosamine + Acyl-carrier protein (R04550, EC 2.3.1.191). Catalysed by UDP-3-O-[3-hydroxymyristoyl] glucosamine N-acyltransferase: lpxD (RVIR1_08590).
(4) UDP-2,3-bis(3-hydroxytetradecanoyl)glucosamine => Lipid X. UDP-2,3-bis(3-hydroxytetradecanoyl)glucosamine + H2O <=> UMP + Lipid X (R04549, EC 3.6.1.54). Catalysed by UDP-2,3-diacylglucosamine hydrolase: lpxH (RVIR1_06500).
(5) UDP-2,3-bis(3-hydroxytetradecanoyl)glucosamine + Lipid X => Lipid A disaccharide. UDP-2,3-bis(3-hydroxytetradecanoyl)glucosamine + Lipid X <=> UDP + Lipid A disaccharide (R04606, EC 2.4.1.182). Catalysed by lipid-A-disaccharide synthase: lpxB (RVIR1_08560).
(6) Lipid A disaccharide => 2,3,2'3'-Tetrakis(3-hydroxytetradecanoyl)-D-glucosaminyl-1,6-beta-D-glucosamine 1,4'-bisphosphate. ATP + Lipid A disaccharide <=> ADP + 2,3,2'3'-Tetrakis(3-hydroxytetradecanoyl)-D-glucosaminyl-1,6-beta-D-glucosamine 1,4'-bisphosphate (R04657, EC 2.7.1.130). Catalysed by tetraacyldisaccharide 4'-kinase: lpxK (RVIR1_03470).
(7) 2,3,2'3'-Tetrakis(3-hydroxytetradecanoyl)-D-glucosaminyl-1,6-beta-D-glucosamine 1,4'-bisphosphate => 3-Deoxy-D-manno-octulosonyl-lipid IV(A). 2,3,2'3'-Tetrakis(3-hydroxytetradecanoyl)-D-glucosaminyl-1,6-beta-D-glucosamine 1,4'-bisphosphate + CMP-3-deoxy-D-manno-octulosonate <=> 3-Deoxy-D-manno-octulosonyl-lipid IV(A) + CMP (R04658, EC 2.4.99.12). Catalysed by 3-deoxy-D-manno-octulosonic-acid transferase: kdtA (RVIR1_13340).
(8) 3-Deoxy-D-manno-octulosonyl-lipid IV(A) => KDO2-lipid IVA. 3-Deoxy-D-manno-octulosonyl-lipid IV(A) + CMP-3-deoxy-D-manno-octulosonate <=> KDO2-lipid IVA + CMP (R05074, EC 2.4.99.13). Catalysed by 3-deoxy-D-manno-octulosonic-acid transferase: kdtA.
(9) KDO2-lipid IVA => Lauroyl-KDO2-lipid IV(A). Dodecanoyl-[acyl-carrier protein] + KDO2-lipid IVA <=> Lauroyl-KDO2-lipid IV(A) + Acyl-carrier protein (R05146, EC 2.3.1.241). Catalysed by Kdo2-lipid IVA lauroyltransferase/acyltransferase: htrB (RVIR1_13520).
(10) Lauroyl-KDO2-lipid IV(A) => KDO2-lipid A. Reaction R05075. No gene is listed for this step.

## Further reactions
- Lipid IVB => Deacyl-lipid IVB. Lipid IVB + H2O <=> Deacyl-lipid IVB + (R)-3-Hydroxymyristic acid (R12198, EC 3.1.1.-). Catalysed by lipid A 3-O-deacylase: RVIR1_04810.
- 2,3,2'3'-Tetrakis(3-hydroxytetradecanoyl)-D-glucosaminyl-1,6-beta-D-glucosamine 1,4'-bisphosphate => Deacyl-lipid IVA. 2,3,2'3'-Tetrakis(3-hydroxytetradecanoyl)-D-glucosaminyl-1,6-beta-D-glucosamine 1,4'-bisphosphate + H2O <=> Deacyl-lipid IVA + (R)-3-Hydroxymyristic acid (R12199, EC 3.1.1.-). Catalysed by lipid A 3-O-deacylase: RVIR1_04810.
- D-Arabinose 5-phosphate => 3-Deoxy-D-manno-octulosonate 8-phosphate. 3-Deoxy-D-manno-octulosonate 8-phosphate + Orthophosphate <=> Phosphoenolpyruvate + D-Arabinose 5-phosphate + H2O (R03254, EC 2.5.1.55). Catalysed by 2-dehydro-3-deoxyphosphooctonate aldolase (KDO 8-P synthase): kdsA (RVIR1_04280).
- 3-Deoxy-D-manno-octulosonate => CMP-3-deoxy-D-manno-octulosonate. CTP + 3-Deoxy-D-manno-octulosonate <=> Diphosphate + CMP-3-deoxy-D-manno-octulosonate (R03351, EC 2.7.7.38). Catalysed by 3-deoxy-manno-octulosonate cytidylyltransferase (CMP-KDO synthetase): kdsB (RVIR1_12710).
- D-glycero-beta-D-manno-Heptose 7-phosphate => D-glycero-beta-D-manno-Heptose 1,7-bisphosphate. ATP + D-glycero-beta-D-manno-Heptose 7-phosphate <=> ADP + D-glycero-beta-D-manno-Heptose 1,7-bisphosphate (R05646, EC 2.7.1.167). Catalysed by D-beta-D-heptose 7-phosphate kinase / D-beta-D-heptose 1-phosphate adenosyltransferase: hldE (RVIR1_00290).
- D-glycero-beta-D-manno-Heptose 1,7-bisphosphate => D-glycero-beta-D-manno-Heptose 1-phosphate. D-glycero-beta-D-manno-Heptose 1,7-bisphosphate + H2O <=> D-glycero-beta-D-manno-Heptose 1-phosphate + Orthophosphate (R05647, EC 3.1.3.82). Catalysed by D-glycero-D-manno-heptose 1,7-bisphosphate phosphatase: gmhB (RVIR1_04620).
- D-glycero-beta-D-manno-Heptose 1-phosphate => ADP-D-glycero-beta-D-manno-heptose. ATP + D-glycero-beta-D-manno-Heptose 1-phosphate <=> Diphosphate + ADP-D-glycero-beta-D-manno-heptose (R05644, EC 2.7.7.70). Catalysed by D-beta-D-heptose 7-phosphate kinase / D-beta-D-heptose 1-phosphate adenosyltransferase: hldE.
- ADP-D-glycero-beta-D-manno-heptose <=> ADP-L-glycero-beta-D-manno-heptose (R05176, EC 5.1.3.20). Catalysed by ADP-L-glycero-D-manno-heptose 6-epimerase: hldD (RVIR1_00300).
- D-glycero-alpha-D-manno-Heptose 1,7-bisphosphate => D-glycero-alpha-D-manno-Heptose 1-phosphate. D-glycero-alpha-D-manno-Heptose 1,7-bisphosphate + H2O <=> D-glycero-alpha-D-manno-Heptose 1-phosphate + Orthophosphate (R09771, EC 3.1.3.83). Catalysed by D-glycero-D-manno-heptose 1,7-bisphosphate phosphatase: gmhB.
- Octadecanoyl-[acyl-carrier protein] + H. pylori KDO2-lipid IVA <=> Stearoyl-KDO2-lipid IVA + Acyl-carrier protein (R12193, EC 2.3.1.-). Catalysed by Kdo2-lipid IVA lauroyltransferase/acyltransferase: htrB.
- D-Arabinose 5-phosphate <=> D-Ribulose 5-phosphate (R01530, EC 5.3.1.13). Catalysed by arabinose-5-phosphate isomerase: kdsD (RVIR1_14200).
- 3-Deoxy-D-manno-octulosonyl-lipid IV(A) + CMP-3-deoxy-D-manno-octulosonate <=> Di[3-deoxy-D-manno-octulosonyl]-lipid IV(A) + CMP (R06285, EC 2.4.99.13). Catalysed by 3-deoxy-D-manno-octulosonic-acid transferase: kdtA.

## Other genes on the map
- waaC (RVIR1_13640): lipopolysaccharide heptosyltransferase I [K02841; EC 2.4.99.23]
- rfaF (RVIR1_14800): glycosyl transferase putative gt9A [K02843; EC 2.4.99.24]
- RVIR1_05230: heptosyltransferase III [K02849; EC 2.4.99.25]
- RVIR1_05250: O-antigen ligase [K02847; EC 2.4.99.26]
